Organism: Candidatus Doolittlea endobia. Proteins placed by automatic annotation (unreviewed entries).

Member: apolipoprotein N-acyltransferase (EC 2.3.1.269). Genes: lnt (MHIR_DE00438, A0A143WSZ8)
  N-terminal S-1,2-diacyl-sn-glyceryl-L-cysteinyl-[lipoprotein] + a glycerophospholipid = N-acyl-S-1,2-diacyl-sn-glyceryl-L-cysteinyl-[lipoprotein] + a 2-acyl-sn-glycero-3-phospholipid + H(+) [RHEA:48228]

Pathway: lipoprotein biosynthesis (N-acyl transfer) (protein modification) in Candidatus Doolittlea endobia.
